A KEGG organism pathway
Organism: Amycolatopsis methanolica (Prokaryotes > Bacteria > Actinomycetota > Amycolatopsis)
Projected from a reference pathway through KEGG orthologs, so not all of it need apply to this organism.

## Reactions
- L-4-Hydroxyphenylglycine + L-Arginine + L-Serine => Nocardicin G. 5 ATP + 3 L-4-Hydroxyphenylglycine + L-Arginine + L-Serine + H2O <=> 5 AMP + 5 Diphosphate + Nocardicin G + L-4-Hydroxyphenylglycyl-L-arginine (R10880). Catalysed by MbtH protein: AMETH_0599.
- L-Aspartate => 4-Phospho-L-aspartate. ATP + L-Aspartate <=> ADP + 4-Phospho-L-aspartate (R00480, EC 2.7.2.4). Catalysed by aspartate kinase: lysC (AMETH_6669).
- Sulfate => Adenylyl sulfate. ATP + Sulfate <=> Diphosphate + Adenylyl sulfate (R00529, EC 2.7.7.4). Catalysed by sulfate adenylyltransferase subunit 1: cysN (AMETH_1888); sulfate adenylyltransferase subunit 2: cysD (AMETH_1889).
- Pyruvate + L-Aspartate 4-semialdehyde => (2S,4S)-4-Hydroxy-2,3,4,5-tetrahydrodipicolinate. L-Aspartate 4-semialdehyde + Pyruvate <=> (2S,4S)-4-Hydroxy-2,3,4,5-tetrahydrodipicolinate + H2O (R10147, EC 4.3.3.7). Catalysed by 4-hydroxy-tetrahydrodipicolinate synthase: dapA (AMETH_2482), dapA2 (AMETH_3919), dapAch1 (AMETH_5322).
- (2S,4S)-4-Hydroxy-2,3,4,5-tetrahydrodipicolinate => 2,3,4,5-Tetrahydrodipicolinate. 2,3,4,5-Tetrahydrodipicolinate + NAD+ + H2O <=> (2S,4S)-4-Hydroxy-2,3,4,5-tetrahydrodipicolinate + NADH + H+ (R04198, EC 1.17.1.8). Catalysed by 4-hydroxy-tetrahydrodipicolinate reductase: dapB (AMETH_2466).
- (2S,4S)-4-Hydroxy-2,3,4,5-tetrahydrodipicolinate => 2,3,4,5-Tetrahydrodipicolinate. 2,3,4,5-Tetrahydrodipicolinate + NADP+ + H2O <=> (2S,4S)-4-Hydroxy-2,3,4,5-tetrahydrodipicolinate + NADPH + H+ (R04199, EC 1.17.1.8). Catalysed by 4-hydroxy-tetrahydrodipicolinate reductase: dapB.

## Other genes on the map
- asd (AMETH_6668): aspartate-semialdehyde dehydrogenase, USG-1 related [K00133; EC 1.2.1.11]

## Compounds on the reference map, across all species
S-Adenosyl-L-methionine; Pyruvate; L-Aspartate; Sulfate; L-Arginine; L-Serine; L-Tyrosine; L-Threonine; Adenylyl sulfate; L-Aspartate 4-semialdehyde; Isonocardicin A; 3-(4-Hydroxyphenyl)pyruvate; Nocardicin E; Nocardicin A; 4-Phospho-L-aspartate; (S)-4-Hydroxymandelate; 4-Hydroxyphenylglyoxylate; 2,3,4,5-Tetrahydrodipicolinate; N-Acetyl-L-2-amino-6-oxopimelate; L-4-Hydroxyphenylglycine; SQ 26180; Nocardicin C; Isonocardicin C; Nocardicin G; (2S,4S)-4-Hydroxy-2,3,4,5-tetrahydrodipicolinate; C20911; C20912; C20913; C20914; C20915; C20916; Tabtoxin; Tabtoxinine-beta-lactam; Isotabtoxin; Tabtoxinine-delta-lactam; N1-Acetyl-tabtoxinine-beta-lactam; Sulfazecin; MM 42842; 3alpha-Hydroxy-3-aminoacylmonobactamic acid

The pathway described above: Monobactam biosynthesis - Amycolatopsis methanolica
KEGG pathway amq00261
Class: Metabolism > Biosynthesis of other secondary metabolites

Monobactams are beta-lactam antibiotics containing a monocyclic beta-lactam nucleus, which is structurally different from penicillin and cephalosporin core structures with another fused ring. This diagram shows biosynthesis of nocardicin A, a naturally occurring monobactam, via the pentapeptide formed by condensation of L-4-hydroxyphenylglycine (L-pHPG), L-arginine and L-serine. Other naturally occurring monobactams are also shown but the biosynthetic pathway is not yet fully characterized. Sulfazecin and other 3-aminomonobactamic acid derivatives are derived from serine or threonine, and tabtoxinine-beta-lactam is a phytotoxin. Aztreonam, a synthetic monobactam originally isolated as SQ 26,180 from Chromobacterium violaceum, is the first clinically used monobactam.

## Related pathways
- Alanine, aspartate and glutamate metabolism; Glycine, serine and threonine metabolism; Lysine biosynthesis; Phenylalanine, tyrosine and tryptophan biosynthesis
